One subsystem of AGORA2 Eremococcus coleocola ACS 139 V Col8, a genome-scale metabolic model of Eremococcus coleocola ACS 139 V Col8, version 2.01: 6 reactions and 3 genes.

1. Amylomaltase (maltotriose), EC 2.4.1.25
   Maltose + maltotriose -> D-glucose + Maltotetraose  (cytosol)
   Genes: HMPREF9257_RS02980

2. Amylomaltase (maltotetraose), EC 2.4.1.25
   Maltose + Maltotetraose -> D-glucose + maltopentaose  (cytosol)
   Genes: HMPREF9257_RS02980

3. Amylomaltase (maltopentaose), EC 2.4.1.25
   Maltose + maltopentaose -> D-glucose + Maltohexaose  (cytosol)
   Genes: HMPREF9257_RS02980

4. Amylomaltase (maltohexaose), EC 2.4.1.25
   Maltose + Maltohexaose -> D-glucose + maltoheptaose  (cytosol)
   Genes: HMPREF9257_RS02980

5. glycogen phosphorylase
   Glycogen + phosphate -> D-Glucose 1-phosphate  (cytosol)
   Genes: HMPREF9257_RS02985

6. trehalose-6-phosphate hydrolase, EC 3.2.1.93
   H2O + alpha,alpha-Trehalose 6-phosphate -> D-Glucose 6-phosphate + D-glucose  (cytosol)
   Genes: HMPREF9257_RS07930

Genes: HMPREF9257_RS02980, HMPREF9257_RS02985, HMPREF9257_RS07930

Subsystem: Starch and sucrose metabolism